Pathway: Hormone signaling - Petromyzon marinus (sea lamprey)
KEGG pathway pmrn04081
Organism: Petromyzon marinus (sea lamprey) (Eukaryotes > Animals > other Vertebrates > Jawless fishes)
Projected from a reference pathway through KEGG orthologs, so not all of it need apply to this organism.
Class: Environmental Information Processing > Signaling molecules and interaction

Interactions and regulation (reference wiring, genes placed by orthology)
Key: -> activation, -| inhibition, => induced expression, =| repressed expression, --- binding, -+- dissociation, ..> indirect effect, -/- lost interaction, ... state change.
TRHR/116945895 [TRHR] -> GNB5 group (GNB5, GNG7, 116941327 [GNAQ], 116942101 [GNAQ], 116950626 [GNAQ], 116937968 [GNA11], 116946916 [GNB1], 116950549 [GNB1], 116939023 [GNB2], 116939667 [GNG2], 116947079 [GNG2], 116943253 [GNG10])
GNB5 group -> PLCB1 group (PLCB1, 116943154 [PLCB], 116948421 [PLCB], 116953936 [PLCB])
Urodilatin -> 103091702 [NPR1]/116942041 [NPR1]/116952159 [NPR1]
103091702 [NPR1]/116942041 [NPR1]/116952159 [NPR1] -> 3',5'-Cyclic GMP
3',5'-Cyclic GMP -> 116940203 [PRKG1] group (116940203 [PRKG1], 116958029 [PRKG1], 116940188 [PRKG2], 116946601 [PRKG2])
SST -> 116939655 [SSTR4] group (116939655 [SSTR4], 116943237 [SSTR4], 116947189 [SSTR4], 116948367 [SSTR4], 116946230 [SSTR5], 116951513 [SSTR5])
116939655 [SSTR4] group -> GNAO1 group (GNAO1, GNB5, GNG7, 116942386 [GNAI], 116947618 [GNAI], 116952296 [GNAI], 116952658 [GNAI], 116946916 [GNB1], 116950549 [GNB1], 116939023 [GNB2], 116939667 [GNG2], 116947079 [GNG2], 116943253 [GNG10])
GNAO1 group -| ADCY1 group (ADCY1, ADCY2, ADCY3, ADCY5, ADCY8, ADCY9, 116941104 [ADCY1], 116945842 [ADCY2], 116945299 [ADCY3])
ADCY1 group -> 3',5'-Cyclic AMP
3',5'-Cyclic AMP -> 116944602 [PKA]/116951840 [PKA]
103091752 [GNRH]/116941314 [GNRH] -> GNRHR/103091739 [GNRHR]/103091819 [GNRHR]
GNRHR/103091739 [GNRHR]/103091819 [GNRHR] -> GNB5 group; GNG7 group (GNB5, GNG7, 116945974 [GNAS], 116954227 [GNAS], 116946916 [GNB1], 116950549 [GNB1], 116939023 [GNB2], 116939667 [GNG2], 116947079 [GNG2], 116943253 [GNG10])
GNG7 group -> ADCY1 group
116941573 [CRH] group (116941573 [CRH], 116942592 [CRH], 116953037 [CRH], 116952760 [UCN2_3]) -> 116937863 [CRHR2]/116943861 [CRHR2]/116949709 [CRHR2]
116937863 [CRHR2]/116943861 [CRHR2]/116949709 [CRHR2] -> GNB5 group; GNAO1 group; GNG7 group
116950530 [NPPC] -> 116951912 [NPR2]/116952098 [NPR2]
116951912 [NPR2]/116952098 [NPR2] -> 3',5'-Cyclic GMP
L-Noradrenaline/L-Adrenaline -> 116940645 [ADRA1D]/116941300 [ADRA1D]; ADRA2C/116941367 [ADRA2C]; ADRB1/116941334 [ADRB1]/116947461 [ADRB1]
ADRB1/116941334 [ADRB1]/116947461 [ADRB1] -> GNG7 group; GNAO1 group
ADRA2C/116941367 [ADRA2C] -> GNAO1 group
116940645 [ADRA1D]/116941300 [ADRA1D] -> GNB5 group
116940923 [PRH]/116948722 [PRH] -> PRLHR group (PRLHR, 116941411 [PRLHR], 116948287 [PRLHR], 116954000 [PRLHR])
PRLHR group -> GNB5 group; GNAO1 group
Dopamine -> 116940611 [DRD5]; DRD2/116940053 [DRD4]/116945601 [DRD4]; DRD2
DRD2/116940053 [DRD4]/116945601 [DRD4] -> GNAO1 group
116940611 [DRD5] -> GNG7 group
116952498 [AGTR1] -> GNB5 group
GNAO1 group -> 116939115 [NOS1]/116950297 [NOS1]/116950298 [NOS1]
OXT -> 116949375 [AVPR1A]/116951231 [AVPR1A]/116942315 [AVPR1B]; 116942321 [AVPR2]/116949433 [AVPR2]
116942321 [AVPR2]/116949433 [AVPR2] -> GNB5 group
116949375 [AVPR1A]/116951231 [AVPR1A]/116942315 [AVPR1B] -> GNG7 group
116946252 [MCHR1]/116949567 [MCHR1]/116941379 [MCHR2] -> GNB5 group; GNAO1 group
INS -> 116950613 [INSR]/116953599 [INSR]
116950613 [INSR]/116953599 [INSR] -> 116952540 [IRS1]/116956300 [IRS2]
116952540 [IRS1]/116956300 [IRS2] -> PIK3CA/PIK3CD/116948911 [PIK3R1_2_3]
GCG/103091771 [GCG]/116943949 [GCG] -> 116946048 [GCGR]/116951503 [GCGR]
116946048 [GCGR]/116951503 [GCGR] -> GNG7 group; GNB5 group
116939503 [IGF1R] -> 116952540 [IRS1]/116956300 [IRS2]
116941653 [PENK] group (116941653 [PENK], 116945248 [PENK], 116946631 [PENK], 116942643 [PDYN]) -> 116941782 [OPRD1] group (116941782 [OPRD1], 116941635 [OPRM1], 116942688 [OPRM1], 116946646 [OPRM1], 116953870 [OPRM1])
116941782 [OPRD1] group -> GNB5 group; GNAO1 group
116958695 [TSHB] -> 103091684 [TSHR]/103091775 [TSHR]
103091684 [TSHR]/103091775 [TSHR] -> GNG7 group; GNB5 group
beta-Endorphin -> 116941782 [OPRD1] group
116951928 [JAK2] -> 116943942 [STAT5B]/116945041 [STAT5B]
116942313 [GHRL] -> 116952618 [GHSR]/116954588 [GHSR]/116956262 [GHSR]
116952618 [GHSR]/116954588 [GHSR]/116956262 [GHSR] -> GNG7 group; GNB5 group
116943889 [CALCR] group (116943889 [CALCR], 116948589 [CALCR], 116938768 [RAMP1], 116940878 [RAMP1], 116943955 [RAMP1]) -> GNG7 group
alpha-Melanotropin/beta-Melanotropin/gamma-Melanotropin -> 116945854 [MC5R]/116952094 [MC5R]
116945854 [MC5R]/116952094 [MC5R] -> GNG7 group; GNAO1 group; GNB5 group
Corticotropin -> 116945854 [MC5R]/116952094 [MC5R]
3',5'-Cyclic AMP -> RAPGEF4
CCK -> CCKAR
CCKAR -> GNB5 group; 116946263 [GNA13] group (GNB5, GNG7, 116946263 [GNA13], 116949541 [GNA13], 116946916 [GNB1], 116950549 [GNB1], 116939023 [GNB2], 116939667 [GNG2], 116947079 [GNG2], 116943253 [GNG10])
116946263 [GNA13] group -> 116942382 [RHOA] group (116942382 [RHOA], 116942383 [RHOA], 116947614 [RHOA], 116949440 [RHOA], 116951254 [RHOA], 116952246 [RHOA])
116949698 [GUCY2C]/116951346 [GUCY2C] -> 3',5'-Cyclic GMP
116951928 [JAK2] -> 116945023 [STAT3]/116943942 [STAT5B]/116945041 [STAT5B]
Triiodothyronine -> 116938798 [THRA] group (116938798 [THRA], 116940944 [THRA], 116943970 [THRA], 116954637 [THRB])
116941728 [VIP]/116942618 [VIP]/116945199 [VIP] -> 116948614 [VIPR1]/116949219 [VIPR1]
116948614 [VIPR1]/116949219 [VIPR1] -> GNG7 group; GNAO1 group; GNB5 group
Glucagon-like peptide 1 -> 116943261 [GLP1R]
116943261 [GLP1R] -> GNG7 group; GNB5 group
116944467 [CALC]/116945650 [CALC]/116956510 [CALC] -> 116943889 [CALCR]/116948589 [CALCR]
116943889 [CALCR]/116948589 [CALCR] -> GNG7 group; GNAO1 group; GNB5 group
Triiodothyronine -> 116938671 [ITGB3]
116938671 [ITGB3] -> PLCB1 group
Thyroxine -> 116938671 [ITGB3]
Calcitonin gene-related peptide 1/Calcitonin gene-related peptide 2 -> 116943889 [CALCR]/116948589 [CALCR]
Estradiol-17beta -> 103091711 [ESR1]; GPER1
GPER1 -> GNG7 group
PTH1R/116943844 [PTH1R]/116948740 [PTH1R] -> GNB5 group; GNG7 group
116950876 [ADIPOQ]/116950888 [ADIPOQ]/116956632 [ADIPOQ] -> ADIPOR1/116947518 [ADIPOR]/116949351 [ADIPOR]
ADIPOR1/116947518 [ADIPOR]/116949351 [ADIPOR] -> APPL1
APPL1 -> STK11
MPL -> 116951928 [JAK2]

Genes
PIK3CA (116938000): phosphatidylinositol 4,5-bisphosphate 3-kinase catalytic subunit alpha isoform [K00922; EC 2.7.1.153]
PIK3CD (116946949): phosphatidylinositol 4,5-bisphosphate 3-kinase catalytic subunit delta isoform [K00922; EC 2.7.1.153]
116948911: phosphatidylinositol 3-kinase regulatory subunit gamma-like isoform X1 [K02649]
116940645: alpha-1A adrenergic receptor-like [K04137]
116941300: alpha-1A adrenergic receptor-like [K04137]
ADRA2C (116940578): alpha-2C adrenergic receptor [K04140]
116941367: alpha-2C adrenergic receptor-like [K04140]
116941334: beta-2 adrenergic receptor-like [K04141]
116947461: beta-1 adrenergic receptor-like [K04141]
ADRB1 (116940592): beta-1 adrenergic receptor isoform X1 [K04142]
DRD2 (116948140): D(2) dopamine receptor isoform X1 [K04145]
116940053: D(4) dopamine receptor-like [K04147]
116945601: D(4) dopamine receptor-like isoform X1 [K04147]
116952498: type-1 angiotensin II receptor A-like [K04166]
CCKAR (116952682): cholecystokinin receptor type A-like isoform X1 [K04194]
116945854: melanocortin receptor 5-like [K04203]
116952094: melanocortin receptor 4-like [K04203]
116941782: delta-type opioid receptor-like [K04213]
116941635: delta-type opioid receptor-like [K04215]
116942688: delta-type opioid receptor-like [K04215]
116946646: delta-type opioid receptor-like [K04215]
116953870: delta-type opioid receptor-like [K04215]
116939655: somatostatin receptor type 1-like [K04220]
116943237: somatostatin receptor type 1-like [K04220]
116947189: somatostatin receptor type 1-like [K04220]
116948367: somatostatin receptor type 1-like [K04220]
116946230: somatostatin receptor type 5-like [K04221]
116951513: somatostatin receptor type 5-like [K04221]
116949375: isotocin receptor-like isoform X1 [K04226]
116951231: arg8-vasotocin receptor-like [K04226]
116942315: oxytocin receptor-like [K04227]
116942321: vasopressin V2 receptor-like [K04228]
116949433: oxytocin receptor-like [K04228]
GPER1 (116946235): G-protein coupled estrogen receptor 1 [K04246]
103091684: lutropin-choriogonadotropic hormone receptor [K04249]
103091775: thyrotropin receptor [K04249]
103091739: gonadotropin-releasing hormone II receptor [K04280]
GNRHR (103091762): gonadotropin-releasing hormone receptor [K04280]
103091819: gonadotropin-releasing hormone receptor [K04280]
116945895: thyrotropin-releasing hormone receptor-like [K04282]
TRHR (116952182): thyrotropin-releasing hormone receptor [K04282]
116952618: growth hormone secretagogue receptor type 1-like [K04284]
116954588: growth hormone secretagogue receptor type 1-like [K04284]
116956262: growth hormone secretagogue receptor type 1-like [K04284]
PRLHR (116940618): prolactin-releasing peptide receptor [K04314]
116941411: prolactin-releasing peptide receptor-like [K04314]
116948287: prolactin-releasing peptide receptor-like [K04314]
116954000: prolactin-releasing peptide receptor-like [K04314]
116946252: melanin-concentrating hormone receptor 1-like [K04320]
116949567: melanin-concentrating hormone receptor 1-like [K04320]
116944602: cAMP-dependent protein kinase catalytic subunit alpha-like isoform X1 [K04345; EC 2.7.11.11]
116951840: cAMP-dependent protein kinase catalytic subunit alpha isoform X1 [K04345; EC 2.7.11.11]
RAPGEF4 (116938521): rap guanine nucleotide exchange factor 4 isoform X1 [K04351]
116951928: tyrosine-protein kinase JAK2-like [K04447; EC 2.7.10.2]
116942382: rho-related GTP-binding protein RhoA-D-like isoform X1 [K04513]
116942383: rho-related GTP-binding protein RhoA-D-like isoform X1 [K04513]
116947614: rho-related GTP-binding protein RhoA-D isoform X1 [K04513]
116949440: transforming protein RhoA-like [K04513]
116951254: transforming protein RhoA-like [K04513]
116952246: rho-related GTP-binding protein RhoC-like [K04513]
INS (116958096): insulin [K04526]
116950613: insulin-like growth factor 1 receptor isoform X1 [K04527; EC 2.7.10.1]
116953599: insulin-like growth factor 1 receptor [K04527; EC 2.7.10.1]
GNAO1 (116945921): guanine nucleotide-binding protein G(o) subunit alpha isoform X1 [K04534]
116946916: guanine nucleotide-binding protein G(I)/G(S)/G(T) subunit beta-1 [K04536]
116950549: guanine nucleotide-binding protein G(I)/G(S)/G(T) subunit beta-1-like isoform X1 [K04536]
116939023: guanine nucleotide-binding protein G(I)/G(S)/G(T) subunit beta-1-like isoform X1 [K04537]
GNB5 (116940082): guanine nucleotide-binding protein subunit beta-5 isoform X1 [K04539]
GNG7 (116948896): guanine nucleotide-binding protein G(I)/G(S)/G(O) subunit gamma-7 [K04543]
116943253: guanine nucleotide-binding protein G(I)/G(S)/G(O) subunit gamma-10-like [K04545]
116943889: calcitonin gene-related peptide type 1 receptor-like [K04576]
116948589: calcitonin gene-related peptide type 1 receptor-like [K04576]
116937863: corticotropin-releasing factor receptor 2-like isoform X1 [K04579]
116943861: corticotropin-releasing factor receptor 2-like isoform X1 [K04579]
116949709: corticotropin-releasing factor receptor 2-like isoform X1 [K04579]
116943261: glucagon-like peptide 1 receptor [K04581]
116946048: glucagon receptor-like [K04583]
116951503: glucagon receptor-like isoform X1 [K04583]
116943844: parathyroid hormone/parathyroid hormone-related peptide receptor-like isoform X1 [K04585]
116948740: parathyroid hormone/parathyroid hormone-related peptide receptor-like [K04585]
PTH1R (116954812): parathyroid hormone/parathyroid hormone-related peptide receptor isoform X1 [K04585]
116948614: vasoactive intestinal polypeptide receptor-like [K04589]
116949219: vasoactive intestinal polypeptide receptor 1-like isoform X1 [K04589]
116942386: guanine nucleotide-binding protein G(i) subunit alpha-1-like [K04630]
116947618: guanine nucleotide-binding protein G(i) subunit alpha-1 [K04630]
116952296: guanine nucleotide-binding protein G(i) subunit alpha-1 [K04630]
116952658: guanine nucleotide-binding protein G(i) subunit alpha-2-like isoform X1 [K04630]
116945974: guanine nucleotide-binding protein G(s) subunit alpha-like isoform X1 [K04632]
116954227: guanine nucleotide-binding protein G(s) subunit alpha-like [K04632]
116941327: guanine nucleotide-binding protein G(q) subunit alpha [K04634]
116942101: guanine nucleotide-binding protein G(q) subunit alpha-like [K04634]
116950626: guanine nucleotide-binding protein G(q) subunit alpha-like [K04634]
116937968: LOW QUALITY PROTEIN: guanine nucleotide-binding protein subunit alpha-11-like [K04635]
116946263: guanine nucleotide-binding protein subunit alpha-13-like [K04639]
116949541: guanine nucleotide-binding protein subunit alpha-13-like isoform X1 [K04639]
ACVR1 (116938658): activin receptor type-1 [K04675; EC 2.7.11.30]
116949450: activin receptor type-1-like [K04675; EC 2.7.11.30]
116942843: mothers against decapentaplegic homolog 1 [K04676]
116945023: signal transducer and activator of transcription 1-alpha/beta-like [K04692]
116941379: melanin-concentrating hormone receptor 1-like [K05054]
MPL (116948981): thrombopoietin receptor [K05082]
116939503: insulin-like growth factor 1 receptor [K05087; EC 2.7.10.1]
CCK (116945149): cholecystokinin [K05226]
103091808: pro-opiomelanocortin [K05228]
POM (103091817): pro-opiomelanocortin [K05228]
116942582: pro-opiomelanocortin-like [K05228]
116946632: pro-opiomelanocortin-like [K05228]
SST (116937190): somatostatin [K05237]
OXT (116940625): oxytocin-neurophysin 1 [K05242]
116956415: follitropin subunit beta-like [K05250]
116958695: follitropin subunit beta-like [K05251]
103091752: progonadoliberin-2 isoform X1 [K05252]
116941314: progonadoliberin-2-like isoform X1 [K05252]
116942313: appetite-regulating hormone-like isoform X1 [K05254]
116941573: corticoliberin-like [K05256]
116942592: corticoliberin-like [K05256]
116953037: corticoliberin-like [K05256]
116952760: urocortin-3-like [K05257]
103091771: glucagon-2 [K05259]
GCG (103091795): glucagon-1 [K05259]
116943949: glucagon-like [K05259]
116941728: glucagon family neuropeptides-like isoform X1 [K05264]
116942618: VIP peptides-like isoform X1 [K05264]
116945199: VIP peptides-like isoform X1 [K05264]
116940923: uncharacterized protein LOC116940923 [K05269]
116948722: uncharacterized protein LOC116948722 [K05269]
116957259: somatotropin-like isoform X1 [K05439]
116938798: thyroid hormone receptor beta-A-like [K05547]
116940944: thyroid hormone receptor beta-like [K05547]
116943970: thyroid hormone receptor beta-like [K05547]
116940611: D(1) dopamine receptor-like [K05840]
PLCB1 (116939736): 1-phosphatidylinositol 4,5-bisphosphate phosphodiesterase beta-1 [K05858; EC 3.1.4.11]
116943154: 1-phosphatidylinositol 4,5-bisphosphate phosphodiesterase beta-1-like isoform X1 [K05858; EC 3.1.4.11]
116948421: 1-phosphatidylinositol 4,5-bisphosphate phosphodiesterase beta-1-like isoform X1 [K05858; EC 3.1.4.11]
116953936: 1-phosphatidylinositol 4,5-bisphosphate phosphodiesterase beta-4-like [K05858; EC 3.1.4.11]
116938671: integrin beta-3-like [K06493]
116956300: insulin receptor substrate 2 [K07187]
116950876: complement C1q and tumor necrosis factor-related protein 9A-like [K07296]
116950888: complement C1q and tumor necrosis factor-related protein 9-like [K07296]
116956632: complement C1q tumor necrosis factor-related protein 5-like [K07296]
116947518: adiponectin receptor [K07297]
116949351: adiponectin receptor [K07297]
ADIPOR1 (116952706): adiponectin receptor [K07297]
STK11 (116951881): serine/threonine-protein kinase STK11 isoform X1 [K07298; EC 2.7.11.1]
116940203: cGMP-dependent protein kinase 1-like [K07376; EC 2.7.11.12]
116958029: cGMP-dependent protein kinase 1-like isoform X1 [K07376; EC 2.7.11.12]
116939667: guanine nucleotide-binding protein G(I)/G(S)/G(O) subunit gamma-2 [K07826]
116947079: guanine nucleotide-binding protein G(I)/G(S)/G(O) subunit gamma-2-like [K07826]
116941104: adenylate cyclase type 1-like [K08041; EC 4.6.1.1]
ADCY1 (116947844): adenylate cyclase type 1 isoform X1 [K08041; EC 4.6.1.1]
ADCY2 (116944096): adenylate cyclase type 2 isoform X1 [K08042; EC 4.6.1.1]
116945842: adenylate cyclase type 2-like isoform X1 [K08042; EC 4.6.1.1]
ADCY3 (116941488): LOW QUALITY PROTEIN: adenylate cyclase type 3-like [K08043; EC 4.6.1.1]
116945299: adenylate cyclase type 3-like [K08043; EC 4.6.1.1]
ADCY5 (116948627): adenylate cyclase type 5 [K08045; EC 4.6.1.1]
ADCY8 (116942605): adenylate cyclase type 8 [K08048; EC 4.6.1.1]
ADCY9 (116951471): adenylate cyclase type 9 isoform X1 [K08049; EC 4.6.1.1]
116952937: monocarboxylate transporter 10-like [K08187]
116954637: thyroid hormone receptor beta-like [K08362]
116938768: receptor activity-modifying protein 1-like [K08447]
116940878: receptor activity-modifying protein 1-like [K08447]
116943955: receptor activity-modifying protein 1-like isoform X1 [K08447]
103091711: estrogen receptor alpha [K08550]
APPL1 (116949307): DCC-interacting protein 13-alpha [K08733]
116939616: solute carrier organic anion transporter family member 1C1-like isoform X1 [K08747]
116945651: solute carrier organic anion transporter family member 1C1-like [K08747]
116950512: solute carrier organic anion transporter family member 1C1-like [K08747]
116943942: signal transducer and activator of transcription 5B-like [K11224]
116945041: signal transducer and activator of transcription 5A-like [K11224]
116949698: heat-stable enterotoxin receptor-like isoform X1 [K12320; EC 4.6.1.2]
116951346: heat-stable enterotoxin receptor-like [K12320; EC 4.6.1.2]
103091702: atrial natriuretic peptide receptor 1 [K12323; EC 4.6.1.2]
116942041: atrial natriuretic peptide receptor 1-like [K12323; EC 4.6.1.2]
116952159: atrial natriuretic peptide receptor 1-like isoform X1 [K12323; EC 4.6.1.2]
116951912: atrial natriuretic peptide receptor 1-like [K12324; EC 4.6.1.2]
116952098: atrial natriuretic peptide receptor 2-like [K12324; EC 4.6.1.2]
116944467: calcitonin gene-related peptide 2-like [K12332]
116945650: calcitonin-1-like [K12332]
116956510: calcitonin gene-related peptide 2-like [K12332]
116950530: natriuretic peptide C [K12336]
116939115: nitric oxide synthase, brain-like [K13240; EC 1.14.13.39]
116950297: nitric oxide synthase, brain-like isoform X1 [K13240; EC 1.14.13.39]
116950298: nitric oxide synthase, brain-like [K13240; EC 1.14.13.39]
116940150: bone morphogenetic protein receptor type-1B-like [K13578; EC 2.7.11.30]
BMPR1B (116951070): bone morphogenetic protein receptor type-1B [K13578; EC 2.7.11.30]
SLC40A1 (116940911): solute carrier family 40 (iron-regulated transporter), member 1 [K14685]
116943741: solute carrier family 40 (iron-regulated transporter), member 1 [K14685]
116945432: ceruloplasmin-like [K14735; EC 1.16.3.1]
116954591: hephaestin-like [K14735; EC 1.16.3.1]
116956302: hephaestin-like [K14735; EC 1.16.3.1]
116942643: proenkephalin-A-like isoform X1 [K15840]
116952540: insulin receptor substrate 1 [K16172]
DIO2 (116947117): type II iodothyronine deiodinase-like [K17904; EC 1.21.99.4]
116948247: type II iodothyronine deiodinase-like [K17904; EC 1.21.99.4]
116941653: proenkephalin-A-like [K18832]
116945248: RNA-binding motif protein, X-linked-like-3 [K18832]
116946631: proenkephalin-A-like [K18832]
116940188: cGMP-dependent protein kinase 2-like isoform X1 [K19477; EC 2.7.11.12]
116946601: cGMP-dependent protein kinase 1-like isoform X1 [K19477; EC 2.7.11.12]
